# Ckap2
Organism: Rattus norvegicus (translated from human by orthology)
Evidence: text mining, prediction, high-throughput screens or automatic expansion of pathway diagrams; not curated as such by hand
Identifier: D3ZPD0

Text-mined or predicted regulation:
1. Ccnb1 acts on Ckap2 [RLIMS-P; PMID 19369249]
2. A0A8I6A7Z0 induces transcription of Ckap2 [ExTRI; PMID 1850696]
3. E2f4 regulates transcription of Ckap2 [HTRIdb, PAZAR, DoRothEA confidence D; PMID 17531812]
4. Tp53 (Cellular tumor antigen p53) induces transcription of Ckap2 [ExTRI; PMID 16061649]
5. Transcription factors without a cited paper, each regulates transcription of Ckap2: Ets1, Fos, Foxa1, Foxp1, Hnf4a, Runx1, Spi1 [PAZAR, DoRothEA confidence D]